One subsystem of EMBL GEMs Nocardioides dokdonensis FR1436, a genome-scale metabolic model of Nocardioides dokdonensis FR1436: 5 reactions and 6 genes.
The model file names no subsystems; reactions are grouped by the subsystem or pathway that their identifiers have in BiGG, VMH, KEGG or MetaCyc, so a group may be only a fragment of its pathway.

1. Alanine racemase, EC 5.1.1.1
   L-Alanine ⇌ D-Alanine  (cytosol)
   Genes: WP_068108805.1

2. D-Amino acid dehydrogenase, EC 1.4.99.1
   D-Alanine + Flavin adenine dinucleotide oxidized + H2O → Flavin adenine dinucleotide reduced + Ammonium + Pyruvate  (cytosol)
   Genes: WP_084527120.1

3. Asparagine synthase (glutamine-hydrolysing), EC 6.3.5.4
   L-Aspartate + ATP + L-Glutamine + H2O → AMP + L-Asparagine + L-Glutamate + H+ + Diphosphate  (cytosol)
   Genes: WP_068105077.1

4. Aspartate transaminase, EC 2.6.1.1
   2-Oxoglutarate + L-Aspartate ⇌ L-Glutamate + Oxaloacetate  (cytosol)
   Genes: WP_068109246.1 or WP_068114538.1

5. L-aspartate oxidase, EC 1.4.3.2
   L-Aspartate + H2O + O2 → Hydrogen peroxide + Ammonium + Oxaloacetate  (cytosol)
   Genes: WP_068108141.1

Subsystem: Alanine and Aspartate Metabolism